Organism: Desulfarculus baarsii DSM 2075. Proteins placed by automatic annotation (unreviewed entries).

Member: beta-ketoacyl-[acyl-carrier-protein] synthase III (EC 2.3.1.180). Genes: fabH (Deba_1386, E1QGR1)
  malonyl-[ACP] + acetyl-CoA + H(+) = 3-oxobutanoyl-[ACP] + CO2 + CoA [RHEA:12080]
Member: 3-oxoacyl-[acyl-carrier-protein] reductase (EC 1.1.1.100). Genes: Deba_2388 (E1QJK7)
  a (3R)-hydroxyacyl-[ACP] + NADP(+) = a 3-oxoacyl-[ACP] + NADPH + H(+) [RHEA:17397]
Member: beta-ketoacyl-[acyl-carrier-protein] synthase I (EC 2.3.1.41); beta-ketoacyl-[acyl-carrier-protein] synthase II (EC 2.3.1.179). Genes: Deba_2386 (E1QJK5)
  a fatty acyl-[ACP] + malonyl-[ACP] + H(+) = a 3-oxoacyl-[ACP] + holo-[ACP] + CO2 [RHEA:22836]
  (9Z)-hexadecenoyl-[ACP] + malonyl-[ACP] + H(+) = 3-oxo-(11Z)-octadecenoyl-[ACP] + holo-[ACP] + CO2 [RHEA:55040]
Other members. Genes: acpP (Deba_2387, E1QJK6)

Pathway: fatty acid biosynthesis (lipid metabolism) in Desulfarculus baarsii DSM 2075.
